A KEGG organism pathway
Organism: Theropithecus gelada (gelada) (Eukaryotes > Animals > Mammals > Primates)
Genes are placed on KEGG's reference pathway by orthology. The organism may not use every step.

## Genes
ATP4A (112613167): potassium-transporting ATPase alpha chain 1 [K01542; EC 7.2.2.19]
ATP4B (112610870): potassium-transporting ATPase subunit beta [K01543; EC 7.2.2.19]
ATP6V1A (112618420): V-type proton ATPase catalytic subunit A isoform X1 [K02145; EC 7.1.2.2]
ATP6V0D1 (112613785): V-type H+-transporting ATPase subunit d [K02146]
ATP6V0D2 (112630389): V-type H+-transporting ATPase subunit d [K02146]
ATP6V1B1 (112604453): V-type H+-transporting ATPase subunit B [K02147]
ATP6V1B2 (112629716): V-type H+-transporting ATPase subunit B [K02147]
ATP6V1C2 (112605028): V-type H+-transporting ATPase subunit C [K02148]
ATP6V1C1 (112629936): V-type H+-transporting ATPase subunit C [K02148]
ATP6V1D (112629022): V-type H+-transporting ATPase subunit D [K02149]
ATP6V1E2 (112604877): V-type H+-transporting ATPase subunit E [K02150]
ATP6V1E1 (112633013): V-type H+-transporting ATPase subunit E [K02150]
ATP6V1F (112620639): V-type H+-transporting ATPase subunit F [K02151]
ATP6V1G1 (112607832): V-type H+-transporting ATPase subunit G [K02152]
ATP6V1G2 (112623652): V-type H+-transporting ATPase subunit G [K02152]
ATP6V1G3 (112635294): V-type H+-transporting ATPase subunit G [K02152]
ATP6V0E1 (112625813): V-type H+-transporting ATPase subunit e [K02153]
TCIRG1 (112607275): V-type H+-transporting ATPase subunit a [K02154]
ATP6V0A1 (112610294): V-type H+-transporting ATPase subunit a [K02154]
ATP6V0A4 (112620848): V-type H+-transporting ATPase subunit a [K02154]
ATP6V0A2 (112635528): V-type H+-transporting ATPase subunit a [K02154]
ATP6V0C (112613952): V-type H+-transporting ATPase 16kDa proteolipid subunit [K02155]
112623613: V-type H+-transporting ATPase 16kDa proteolipid subunit [K02155]
SLC4A1 (112609470): solute carrier family 4 (anion exchanger), member 1 [K06573]
SLC12A7 (112626580): solute carrier family 12 (potassium/chloride transporter), member 7 [K13627]
CA2 (112630001): carbonic anhydrase 2 isoform X1 [K18245; EC 4.2.1.1]

Name of this pathway: Collecting duct acid secretion - Theropithecus gelada (gelada)
KEGG pathway tge04966
Class: Organismal Systems > Excretory system
